Vitamin B6 metabolism - Rhodococcus aetherivorans
KEGG pathway rav00750
Organism: Rhodococcus aetherivorans (Prokaryotes > Bacteria > Actinomycetota > Rhodococcus)
Derived from the reference map by orthology, which does not show that the pathway is active here.
Class: Metabolism > Metabolism of cofactors and vitamins

Reactions
* 2-Oxo-3-hydroxy-4-phosphobutanoate <=> O-Phospho-4-hydroxy-L-threonine. O-Phospho-4-hydroxy-L-threonine + 2-Oxoglutarate <=> 2-Oxo-3-hydroxy-4-phosphobutanoate + L-Glutamate (R05085, EC 2.6.1.52). Catalysed by phosphoserine aminotransferase: AAT18_06180.
* Pyridoxine phosphate => Pyridoxal phosphate. Pyridoxine phosphate + Oxygen <=> Hydrogen peroxide + Pyridoxal phosphate (R00278, EC 1.4.3.5). Catalysed by pyridoxamine 5'-phosphate oxidase: AAT18_06190.
* D-Ribose 5-phosphate + D-Glyceraldehyde 3-phosphate + L-Glutamine => Pyridoxal phosphate. D-Ribose 5-phosphate + D-Glyceraldehyde 3-phosphate + L-Glutamine <=> Pyridoxal phosphate + L-Glutamate + 3 H2O + Orthophosphate (R10089, EC 4.3.3.6). Catalysed by pyridoxal 5'-phosphate synthase pdxS subunit: AAT18_12470; pyridoxal 5'-phosphate synthase pdxT subunit: AAT18_12480.
* O-Phospho-4-hydroxy-L-threonine => 4-Hydroxy-L-threonine. O-Phospho-4-hydroxy-L-threonine + H2O <=> 4-Hydroxy-L-threonine + Orthophosphate (R05086, EC 4.2.3.1). Catalysed by threonine synthase: AAT18_10150.
* Pyridoxal => Pyridoxal phosphate. ATP + Pyridoxal <=> ADP + Pyridoxal phosphate (R00174, EC 2.7.1.35). Catalysed by pyridoxine kinase: AAT18_22955.
* Pyridoxine <=> Pyridoxal. Pyridoxine + Oxygen <=> Pyridoxal + Hydrogen peroxide (R01711, EC 1.4.3.5). Catalysed by pyridoxamine 5'-phosphate oxidase: AAT18_06190.
* Pyridoxine => Pyridoxine phosphate. ATP + Pyridoxine <=> ADP + Pyridoxine phosphate (R01909, EC 2.7.1.35). Catalysed by pyridoxine kinase: AAT18_22955.
* Pyridoxamine phosphate => Pyridoxal phosphate. Pyridoxamine phosphate + H2O + Oxygen <=> Pyridoxal phosphate + Ammonia + Hydrogen peroxide (R00277, EC 1.4.3.5). Catalysed by pyridoxamine 5'-phosphate oxidase: AAT18_06190.
* Pyridoxamine <=> Pyridoxal. Pyridoxamine + H2O + Oxygen <=> Pyridoxal + Ammonia + Hydrogen peroxide (R01710, EC 1.4.3.5). Catalysed by pyridoxamine 5'-phosphate oxidase: AAT18_06190.
* Pyridoxamine => Pyridoxamine phosphate. ATP + Pyridoxamine <=> ADP + Pyridoxamine phosphate (R02493, EC 2.7.1.35). Catalysed by pyridoxine kinase: AAT18_22955.

Modules complete in this genome
* Pyridoxal phosphate biosynthesis, R5P + glyceraldehyde-3P + glutamine => pyridoxal-P (M00916)
